Organism: Coffea canephora
Source: MapMan bin assignment (PLAZA 5.0)

Subgroup 1 (9):
Cc03_g15230, Cc01_g15420, Cc00_g00690, Cc06_g00230, Cc01_g08200, Cc10_g07020, Cc02_g23870, Cc02_g23860, Cc06_g22310

Subgroup 2 (10):
Cc00_g21100, Cc02_g15910, Cc02_g15920, Cc02_g15960, Cc05_g09040, Cc05_g10820, Cc05_g10830, Cc05_g10840, Cc05_g10850, Cc05_g10860

MapMan bin: Protein modification > phosphorylation > TKL protein kinase superfamily > LRR-VIII protein kinase families
Identifier: 18.4.1.8
Parent bin: Protein modification > phosphorylation > TKL protein kinase superfamily
Child terms with annotated genes: Protein modification > phosphorylation > TKL protein kinase superfamily > LRR-VIII protein kinase families > protein kinase (LRR-VIII-1) (9); Protein modification > phosphorylation > TKL protein kinase superfamily > LRR-VIII protein kinase families > protein kinase (LRR-VIII-2) (10)
